Organism: Pisum sativum
Source: MapMan bin assignment (PLAZA 5.0)

Genes assigned to this bin (1):
- Psat4g227480

MapMan bin: DNA damage response > DNA repair polymerase activities > DNA polymerase kappa (POLK)
Identifier: 14.2.3
Parent bin: DNA damage response > DNA repair polymerase activities
